Organism: Triticum dicoccoides
Source: MapMan bin assignment (PLAZA 5.0)

Genes assigned to this bin (6):
TRIDC3BG069090, TRIDC3AG061320, TRIDC6BG054810, TRIDC4BG007870, TRIDC6AG047030, TRIDC4AG041330

MapMan bin: Phytohormone action > cytokinin > perception and signal transduction > receptor protein (AHK)
Identifier: 11.4.2.1
Parent bin: Phytohormone action > cytokinin > perception and signal transduction
